ω-hydroxylation of caprate and laurate

Organism: Zea mays Oh43
Source: MaizeGDB_E2P2_Oh43 E2P2 pathway table (computationally predicted pathway/genome database)

Identifier: PWY-6465
Pathway class: Unusual Fatty Acid Biosynthesis
Evidence in the reference record: computational

Summary (from the reference record of this pathway):
Plant membranes have a large component of fatty acids, which help in controlling the permeability of the membrane to solutes moving in and out of cells. A number of cytochrome P450 enzymes participate in fatty acid biosynthesis. Similar to mammalian fatty acid biosynthetic enzymes, plants also posses ω-fatty acid hydroxylases. In A thaliana, a ω-fatty acid hydroxylase which catalyzes the ω-hydroxylation of saturated and unsaturated fatty acids [PMID 18544608]. Omega fatty acids are postulated to play major roles in plant development and plant defense. In Petunia x hybrida the characterization of diverse fatty acids in the flower development stages and the enzymes catalyzing them indicate a significant role in stigma-pollen recognition [PMID 10664841]. Hydroxylated fatty acids are components of cutin and suberin and play a protective role and deflecting microbial attack.

Reaction steps:
1. decanoyl-CoA + H2O => H+ + decanoate + coenzyme A (EC 3.1.2.2; RXN-9628)
   enzyme: palmitoyl-CoA hydrolase, encoded by Zm00039ab103300, Zm00039ab146980, Zm00039ab438770

Genes (3): Zm00039ab103300, Zm00039ab146980, Zm00039ab438770
